Organism: Solanum tuberosum
Source: MapMan bin assignment (Mercator4 v7, UniTato)

Small subunit (5):
Soltu.DM.02G025840 Soltu.DM.02G025810 Soltu.DM.07G006760 Soltu.DM.03G004480 Soltu.DM.02G007030

MapMan bin: Photosynthesis > calvin cycle > ribulose-1,5-bisphosphat carboxylase/oxygenase (RuBisCo) activity > RuBisCo heterodimer
Identifier: 1.2.1.1
Parent bin: Photosynthesis > calvin cycle > ribulose-1,5-bisphosphat carboxylase/oxygenase (RuBisCo) activity
Child terms with annotated genes: Photosynthesis > calvin cycle > ribulose-1,5-bisphosphat carboxylase/oxygenase (RuBisCo) activity > RuBisCo heterodimer > small subunit (5)
